Organism: Micromonospora haikouensis. Proteins placed by automatic annotation (unreviewed entries).

Sub-pathway: (S)-ureidoglycolate from allantoate (aminidohydrolase route)
Step 1 of 1: allantoicase (EC 3.5.3.4). Genes: alc (TK50_13130, A0A0D0V7Y2)
  allantoate + H2O = (S)-ureidoglycolate + urea [RHEA:11016]

Pathway: (S)-allantoin degradation (nitrogen metabolism) in Micromonospora haikouensis.
